7,8-dihydroneopterin triphosphate biosynthesis in Hoylesella loescheii DSM 19665 = JCM 12249 = ATCC 15930

Class: Cofactor biosynthesis. Proteins placed by automatic annotation (unreviewed entries).

Sub-pathway: 7,8-dihydroneopterin triphosphate from GTP
Step 1 of 1: GTP cyclohydrolase I (EC 3.5.4.16). Genes: folE (HMPREF1991_01874, A0A069QGX1)
  GTP + H2O = 7,8-dihydroneopterin 3'-triphosphate + formate + H(+) [RHEA:17473]
